Organism: Microlunatus phosphovorus NM-1. Proteins placed by automatic annotation (unreviewed entries).

Sub-pathway: (S)-dihydroorotate from bicarbonate
Step 1 of 3: carbamoyl-phosphate synthase (glutamine-hydrolyzing) (EC 6.3.5.5); glutaminase (EC 3.5.1.2). Genes: carA (MLP_26390, F5XH21)
  hydrogencarbonate + L-glutamine + 2 ATP + H2O = carbamoyl phosphate + L-glutamate + 2 ADP + phosphate + 2 H(+) [RHEA:18633]
  L-glutamine + H2O = L-glutamate + NH4(+) [RHEA:15889]
Step 1 of 3: carbamoyl-phosphate synthase (glutamine-hydrolyzing) (EC 6.3.5.5); carbamoyl-phosphate synthase (ammonia) (EC 6.3.4.16). Genes: carB (MLP_26380, F5XH20)
  hydrogencarbonate + L-glutamine + 2 ATP + H2O = carbamoyl phosphate + L-glutamate + 2 ADP + phosphate + 2 H(+) [RHEA:18633]
  hydrogencarbonate + NH4(+) + 2 ATP = carbamoyl phosphate + 2 ADP + phosphate + 2 H(+) [RHEA:18029]
Step 2 of 3: aspartate carbamoyltransferase (EC 2.1.3.2). Genes: pyrB (MLP_36880, F5XP62)
  carbamoyl phosphate + L-aspartate = N-carbamoyl-L-aspartate + phosphate + H(+) [RHEA:20013]
Step 3 of 3: dihydroorotase (EC 3.5.2.3). Genes: pyrC (MLP_36890, F5XP63)
  (S)-dihydroorotate + H2O = N-carbamoyl-L-aspartate + H(+) [RHEA:24296]

Sub-pathway: orotate from (S)-dihydroorotate (quinone route)
Step 1 of 1: dihydroorotate dehydrogenase (quinone) (EC 1.3.5.2). Genes: pyrD (MLP_26370, F5XH19)
  (S)-dihydroorotate + a quinone = orotate + a quinol [RHEA:30187]

Sub-pathway: UMP from orotate
Step 1 of 2: orotate phosphoribosyltransferase (EC 2.4.2.10). Genes: pyrE (MLP_06350, F5XKW1)
  orotidine 5'-phosphate + diphosphate = orotate + 5-phospho-alpha-D-ribose 1-diphosphate [RHEA:10380]
Step 2 of 2: orotidine-5'-phosphate decarboxylase (EC 4.1.1.23). Genes: pyrF (MLP_26360, F5XH18)
  orotidine 5'-phosphate + H(+) = UMP + CO2 [RHEA:11596]

Pathway: UMP biosynthesis via de novo pathway (pyrimidine metabolism) in Microlunatus phosphovorus NM-1.
